Phosphonate and phosphinate metabolism - Rouxiella chamberiensis
KEGG pathway rcb00440
Organism: Rouxiella chamberiensis (Prokaryotes > Bacteria > Enterobacteria > Rouxiella)
Derived from the reference map by orthology, which does not show that the pathway is active here.
Class: Metabolism > Metabolism of other amino acids

## Reactions
  Methylphosphonate => alpha-D-Ribose 1-methylphosphonate 5-triphosphate. ATP + Methylphosphonate <=> alpha-D-Ribose 1-methylphosphonate 5-triphosphate + Adenine (R10185, EC 2.7.8.37). Catalysed by alpha-D-ribose 1-methylphosphonate 5-triphosphate synthase subunit PhnL: phnL (O1V66_19755); alpha-D-ribose 1-methylphosphonate 5-triphosphate synthase subunit PhnH: phnH (O1V66_19775); alpha-D-ribose 1-methylphosphonate 5-triphosphate synthase subunit PhnG: phnG (O1V66_19780).
  alpha-D-Ribose 1-methylphosphonate 5-triphosphate => alpha-D-Ribose 1-methylphosphonate 5-phosphate. alpha-D-Ribose 1-methylphosphonate 5-triphosphate + H2O <=> alpha-D-Ribose 1-methylphosphonate 5-phosphate + Diphosphate (R10186, EC 3.6.1.63). Catalysed by alpha-D-ribose 1-methylphosphonate 5-triphosphate diphosphatase: phnM (O1V66_19750).
  alpha-D-Ribose 1-methylphosphonate 5-phosphate => Methane + alpha-D-Ribose 1,2-cyclic phosphate 5-phosphate. alpha-D-Ribose 1-methylphosphonate 5-phosphate + S-Adenosyl-L-methionine + Reduced acceptor <=> alpha-D-Ribose 1,2-cyclic phosphate 5-phosphate + Methane + L-Methionine + 5'-Deoxyadenosine + Acceptor (R10204, EC 4.7.1.1). Catalysed by alpha-D-ribose 1-methylphosphonate 5-phosphate C-P lyase: O1V66_19765.
